# Solute transport > carrier-mediated transport > MFS superfamily > N-acetylglucosamine transporter (NGT)

Organism: Tripterygium wilfordii
Source: MapMan bin assignment (PLAZA 5.0)

Genes assigned to this bin (2):
- TWI23G0209
- TWI23G0162

Identifier: 24.2.2.11
Parent bin: Solute transport > carrier-mediated transport > MFS superfamily
